Chromatin organisation > post-translational histone modification > histone lysine methylation > class-I histone methyltransferase activities > PRC2 histone methylation complex > associated protein factors > chromatin-silencing modulator (ALP2)
Davidia involucrata, MapMan bin assignment (PLAZA 5.0)

Identifier: 12.3.3.2.1.2.5
Parent bin: Chromatin organisation > post-translational histone modification > histone lysine methylation > class-I histone methyltransferase activities > PRC2 histone methylation complex > associated protein factors

Genes assigned to this bin (2):
- Dinv29212
- Dinv35380
